Organism: Phyllostachys edulis
Source: MosobambooCyc enzyme list, placed on PMN pathways by enzyme name (computationally predicted pathway/genome database)

Reaction steps:
1. L-arginine + H+ => agmatine + CO2 (EC 4.1.1.19; location: periplasm (sensu Gram-negative Bacteria), cytosol)
   enzyme: arginine decarboxylase, biosynthetic, encoded by PH02Gene08369, PH02Gene14479, PH02Gene26387, PH02Gene26388, PH02Gene26390, PH02Gene26391, PH02Gene28221, PH02Gene49571, PH02Gene13026
2. H2O + agmatine => ammonium + N-carbamoylputrescine (EC 3.5.3.12)
   enzyme: agmatine deaminase, encoded by PH02Gene39160, PH02Gene03994, PH02Gene16355
3. 2 H+ + N-carbamoylputrescine + H2O => putrescine + CO2 + ammonium (EC 3.5.1.53)
   enzyme: N-carbamoylputrescine amidohydrolase, encoded by PH02Gene26443

Genes (13): PH02Gene08369, PH02Gene14479, PH02Gene26387, PH02Gene26388, PH02Gene26390, PH02Gene26391, PH02Gene28221, PH02Gene49571, PH02Gene13026, PH02Gene39160, PH02Gene03994, PH02Gene16355, PH02Gene26443

Pathway name: putrescine biosynthesis II

Identifier: PWY-43
Pathway class: Putrescine Biosynthesis
Part of: superpathway of polyamine biosynthesis II
Linked pathways: putrescine -> spermidine biosynthesis I
Evidence in the reference record: computational

Summary (from the reference record of this pathway):
General Information: The polyamines (the most common of which are putrescine, spermidine and spermine) are a group of positively charged organic polycations that are involved in many biological processes, including binding to nucleic acids, stabilizing membranes, and stimulating several enzymes. In plants, polyamines have been involved in senescence and morphogenesis [PMID 11537482]. Their specific molecular functions in vivo are however not yet fully understood. putrescine and spermidine are found in all life forms, and spermine is found mostly in eukaryotes. putrescine is formed from L-arginine by arginine decarboxylase (ADC) (this pathway or, putatively, via putrescine biosynthesis I). [Note: putrescine can also be formed directly from L-ornithine by ornithine decarboxylase (ODC; EC 4.1.1.7). However, it has been shown in the literature that Arabidopsis thaliana most likely lacks enzymes catalyzing reaction EC 4.1.1.17 [PMID 11576438] (but is present in other plant species).] There are two flavors of the ADC pathway. In both cases L-arginine is first converted to agmatine by a biosynthetic arginine decarboxylase. However, in enterobacteria and mycobacteria agmatine is converted directly to putrescine by the enzyme agmatinase (this pathway), while in higher plants, Pseudomonas spp., Aeromonas spp., and lactic bacteria, agmatine is first hydrolyzed by agmatine deiminase into N-carbamoylputrescine and ammonia, and putrescine is formed by removal of the ureido group from N-carbamoylputrescine by the enzyme N-carbamoylputrescine amidohydrolase (this pathway).
